S-adenosyl-L-methionine biosynthesis in Chitinimonas taiwanensis DSM 18899

Class: Amino-acid biosynthesis. Proteins placed by automatic annotation (unreviewed entries).

Sub-pathway: S-adenosyl-L-methionine from L-methionine
Step 1 of 1: methionine adenosyltransferase (EC 2.5.1.6). Genes: metK (SAMN02745887_00156, A0A1K2H3S9)
  L-methionine + ATP + H2O = S-adenosyl-L-methionine + phosphate + diphosphate [RHEA:21080]
